Pathway: Pentose phosphate pathway - Mesoplasma chauliocola
KEGG pathway mchc00030
Organism: Mesoplasma chauliocola (Prokaryotes > Bacteria > Mycoplasmatota > Mesoplasma)
Projected from a reference pathway through KEGG orthologs, so not all of it need apply to this organism.
Only part of this genome's gene assignments is listed here.
Class: Metabolism > Carbohydrate metabolism

Pentose phosphate pathway (Pentose phosphate cycle) (module M00004, partly present)
(1) beta-D-Glucose 6-phosphate => D-Glucono-1,5-lactone 6-phosphate. Reaction R02736 or R10907.
(2) D-Glucono-1,5-lactone 6-phosphate => 6-Phospho-D-gluconate. Reaction R02035.
(3) 6-Phospho-D-gluconate => D-Ribulose 5-phosphate. Reaction R01528 or R10221.
(4) D-Ribulose 5-phosphate <=> D-Xylulose 5-phosphate (R01529, EC 5.1.3.1). Catalysed by ribulose-phosphate 3-epimerase: rpe (CK556_01235).
(5) From the product of step 3: D-Ribulose 5-phosphate <=> D-Ribose 5-phosphate. D-Ribose 5-phosphate <=> D-Ribulose 5-phosphate (R01056, EC 5.3.1.6). Catalysed by ribose 5-phosphate isomerase B: CK556_00600.
(6) D-Ribose 5-phosphate + D-Xylulose 5-phosphate <=> Sedoheptulose 7-phosphate + D-Glyceraldehyde 3-phosphate. Sedoheptulose 7-phosphate + D-Glyceraldehyde 3-phosphate <=> D-Ribose 5-phosphate + D-Xylulose 5-phosphate (R01641, EC 2.2.1.1). Catalysed by transketolase: tkt (CK556_01920).
(7) Sedoheptulose 7-phosphate + D-Glyceraldehyde 3-phosphate <=> D-Erythrose 4-phosphate + D-Fructose 6-phosphate. Reaction R08575.
(8) D-Erythrose 4-phosphate + D-Xylulose 5-phosphate <=> D-Fructose 6-phosphate + D-Glyceraldehyde 3-phosphate. D-Fructose 6-phosphate + D-Glyceraldehyde 3-phosphate <=> D-Erythrose 4-phosphate + D-Xylulose 5-phosphate (R01067, EC 2.2.1.1). Catalysed by transketolase: tkt.
(9) D-Fructose 6-phosphate <=> alpha-D-Glucose 6-phosphate. alpha-D-Glucose 6-phosphate <=> D-Fructose 6-phosphate (R13199, EC 5.3.1.9). Catalysed by glucose-6-phosphate isomerase: CK556_01405.
(10) alpha-D-Glucose 6-phosphate <=> beta-D-Glucose 6-phosphate (R02739, EC 5.3.1.9). Catalysed by glucose-6-phosphate isomerase: CK556_01405.

Formaldehyde assimilation, ribulose monophosphate pathway (module M00345, partly present)
(1) D-Ribulose 5-phosphate + Formaldehyde <=> D-arabino-Hex-3-ulose 6-phosphate. Reaction R05338.
(2) D-arabino-Hex-3-ulose 6-phosphate <=> D-Fructose 6-phosphate. Reaction R05339.
(3) D-Fructose 6-phosphate => D-Fructose 1,6-bisphosphate. ATP + D-Fructose 6-phosphate <=> ADP + D-Fructose 1,6-bisphosphate (R00756, EC 2.7.1.11). Catalysed by 6-phosphofructokinase 1: pfkA (CK556_00980).
(4) D-Fructose 1,6-bisphosphate <=> D-Glyceraldehyde 3-phosphate. D-Fructose 1,6-bisphosphate <=> Glycerone phosphate + D-Glyceraldehyde 3-phosphate (R01068, EC 4.1.2.13). Catalysed by fructose-bisphosphate aldolase, class II: fba (CK556_03595).

Further reactions
- D-Ribose 5-phosphate <=> 5-Phospho-alpha-D-ribose 1-diphosphate. ATP + D-Ribose 5-phosphate <=> AMP + 5-Phospho-alpha-D-ribose 1-diphosphate (R01049, EC 2.7.6.1). Catalysed by ribose-phosphate pyrophosphokinase: CK556_00455.
- D-Glyceraldehyde 3-phosphate => 3-Phospho-D-glycerate. D-Glyceraldehyde 3-phosphate + NADP+ + H2O <=> 3-Phospho-D-glycerate + NADPH + H+ (R01058, EC 1.2.1.9). Catalysed by glyceraldehyde-3-phosphate dehydrogenase (NADP+): CK556_01420.
- alpha-D-Glucose 6-phosphate <=> beta-D-Fructose 6-phosphate (R02740, EC 5.3.1.9). Catalysed by glucose-6-phosphate isomerase: CK556_01405.
- alpha-D-Ribose 1-phosphate <=> D-Ribose 5-phosphate (R01057, EC 5.4.2.2). Catalysed by phosphoglucomutase: CK556_00675.
- 2-Deoxy-D-ribose 5-phosphate <=> D-Glyceraldehyde 3-phosphate. 2-Deoxy-D-ribose 5-phosphate <=> D-Glyceraldehyde 3-phosphate + Acetaldehyde (R01066, EC 4.1.2.4). Catalysed by deoxyribose-phosphate aldolase: deoC (CK556_00680).

Modules complete in this genome
- PRPP biosynthesis, ribose-5P => PRPP (M00005)
